FAD biosynthesis in Flavobacterium silvisoli

Class: Cofactor biosynthesis. Proteins placed by automatic annotation (unreviewed entries).

Sub-pathway: FAD from FMN
Step 1 of 1: FAD synthase (EC 2.7.7.2); riboflavin kinase (EC 2.7.1.26). Genes: EZL74_03325 (A0A4Q9Z3J7)
  FMN + ATP + H(+) = FAD + diphosphate [RHEA:17237]
  riboflavin + ATP = FMN + ADP + H(+) [RHEA:14357]
